# CD300LB
Organism: Homo sapiens
Evidence: text mining, prediction, high-throughput screens or automatic expansion of pathway diagrams; not curated as such by hand
Identifier: A8K4G0
Protein name: CMRF35-like molecule 7

Text-mined or predicted regulation:
1. FOS (Protein c-Fos) regulates transcription of CD300LB [PAZAR, DoRothEA confidence D; PMID 20139302]
2. Transcription factors without a cited paper, each regulates transcription of CD300LB: EGR1, MITF, TP53 [PAZAR, DoRothEA confidence D]; ESR1 [HOCOMOCO, PAZAR, DoRothEA confidence C]